# RNA processing > pre-mRNA splicing > spliceosome-associated non-snRNP MOS4-associated complex (MAC) > associated components > component CRN/MAC10

Organism: Zoysia japonica ssp. nagirizaki
Source: MapMan bin assignment (PLAZA 5.0)

Genes assigned to this bin (2):
- Zjn_sc00010.1.g01960.1.am.mkhc
- Zjn_sc00103.1.g00810.1.am.mkhc

Identifier: 16.2.5.2.6
Parent bin: RNA processing > pre-mRNA splicing > spliceosome-associated non-snRNP MOS4-associated complex (MAC) > associated components
